One subsystem of AGORA2 Lachnospiraceae nov ERR2221369, a genome-scale metabolic model of Lachnospiraceae nov ERR2221369, version 2.01: 108 reactions and 119 genes.
Reactions are grouped by the subsystem they have in other AGORA2 strains.

- Acetaldehyde [extracellular] ⇌ Acetaldehyde [cytoplasm]. Acetaldehyde Reversible Transport, no gene assigned.
- N-acetyl-D-glucosamine [extracellular] + Phosphoenolpyruvate [cytoplasm] → N-acetyl-D-glucosamine 6-phosphate(2-) [cytoplasm] + Pyruvate [cytoplasm]. N-Acetyl-D-glucosamine transport via PEP:Pyr PTS (EC 2.7.1.69), encoded by unknown genes and ERR2221369.contigs.RAST.CDS.2447.
- Acetate [extracellular] ⇌ Acetate [cytoplasm]. acetate transporter, no gene assigned.
- Adenosylcobalamin [extracellular] + ATP [cytoplasm] + H2O [cytoplasm] → Adenosylcobalamin [cytoplasm] + ADP [cytoplasm] + H+ [cytoplasm] + phosphate [cytoplasm]. Adenosylcobalamin transport via ABC system, encoded by ERR2221369.contigs.RAST.CDS.103 and ERR2221369.contigs.RAST.CDS.102 and ERR2221369.contigs.RAST.CDS.104.
- L-alanyl-L-aspartate [extracellular] + ATP [cytoplasm] + H2O [cytoplasm] → ADP [cytoplasm] + L-alanyl-L-aspartate [cytoplasm] + H+ [cytoplasm] + phosphate [cytoplasm]. L-alanyl-L-aspartate transport via ABC system, encoded by ERR2221369.contigs.RAST.CDS.2800 or ERR2221369.contigs.RAST.CDS.2802 or ERR2221369.contigs.RAST.CDS.2801 or ERR2221369.contigs.RAST.CDS.2715 or ERR2221369.contigs.RAST.CDS.2804.
- L-alanyl-L-glutamine [extracellular] + ATP [cytoplasm] + H2O [cytoplasm] → ADP [cytoplasm] + L-alanyl-L-glutamine [cytoplasm] + H+ [cytoplasm] + phosphate [cytoplasm]. L-alanyl-L-glutamine transport via ABC system, encoded by ERR2221369.contigs.RAST.CDS.2800 or ERR2221369.contigs.RAST.CDS.2802 or ERR2221369.contigs.RAST.CDS.2801 or ERR2221369.contigs.RAST.CDS.2715 or ERR2221369.contigs.RAST.CDS.2804.
- L-alanyl-L-glutamate [extracellular] + ATP [cytoplasm] + H2O [cytoplasm] → ADP [cytoplasm] + L-alanyl-L-glutamate [cytoplasm] + H+ [cytoplasm] + phosphate [cytoplasm]. L-alanyl-L-glutamate transport via ABC system, encoded by ERR2221369.contigs.RAST.CDS.2800 or ERR2221369.contigs.RAST.CDS.2802 or ERR2221369.contigs.RAST.CDS.2801 or ERR2221369.contigs.RAST.CDS.2715 or ERR2221369.contigs.RAST.CDS.2804.
- L-alanylglycine [extracellular] + ATP [cytoplasm] + H2O [cytoplasm] → ADP [cytoplasm] + L-alanylglycine [cytoplasm] + H+ [cytoplasm] + phosphate [cytoplasm]. L-alanylglycine transport via ABC system, encoded by ERR2221369.contigs.RAST.CDS.2800 or ERR2221369.contigs.RAST.CDS.2802 or ERR2221369.contigs.RAST.CDS.2801 or ERR2221369.contigs.RAST.CDS.2715 or ERR2221369.contigs.RAST.CDS.2804.
- L-alanyl-L-histidine [extracellular] + ATP [cytoplasm] + H2O [cytoplasm] → ADP [cytoplasm] + L-alanyl-L-histidine [cytoplasm] + H+ [cytoplasm] + phosphate [cytoplasm]. L-alanyl-L-histidine transport via ABC system, encoded by ERR2221369.contigs.RAST.CDS.2800 or ERR2221369.contigs.RAST.CDS.2802 or ERR2221369.contigs.RAST.CDS.2801 or ERR2221369.contigs.RAST.CDS.2715 or ERR2221369.contigs.RAST.CDS.2804.
- L-alanyl-L-leucine [extracellular] + ATP [cytoplasm] + H2O [cytoplasm] → ADP [cytoplasm] + L-alanyl-L-leucine [cytoplasm] + H+ [cytoplasm] + phosphate [cytoplasm]. L-alanyl-L-leucine transport via ABC system, encoded by ERR2221369.contigs.RAST.CDS.2800 or ERR2221369.contigs.RAST.CDS.2802 or ERR2221369.contigs.RAST.CDS.2801 or ERR2221369.contigs.RAST.CDS.2715 or ERR2221369.contigs.RAST.CDS.2804.
- L-alanyl-L-threonine [extracellular] + ATP [cytoplasm] + H2O [cytoplasm] → ADP [cytoplasm] + L-alanyl-L-threonine [cytoplasm] + H+ [cytoplasm] + phosphate [cytoplasm]. L-alanyl-L-threonine transport via ABC system, encoded by ERR2221369.contigs.RAST.CDS.2800 or ERR2221369.contigs.RAST.CDS.2802 or ERR2221369.contigs.RAST.CDS.2801 or ERR2221369.contigs.RAST.CDS.2715 or ERR2221369.contigs.RAST.CDS.2804.
- Arbutin [extracellular] + Phosphoenolpyruvate [cytoplasm] → Arbutin 6-phosphate [cytoplasm] + Pyruvate [cytoplasm]. arbutin transport via PEP:Pyr PTS, encoded by ERR2221369.contigs.RAST.CDS.2447 and ERR2221369.contigs.RAST.CDS.2535 and unknown gene and ERR2221369.contigs.RAST.CDS.2535 and ERR2221369.contigs.RAST.CDS.2535.
- L-arabinose [extracellular] + ATP [cytoplasm] + H2O [cytoplasm] → ADP [cytoplasm] + L-arabinose [cytoplasm] + H+ [cytoplasm] + phosphate [cytoplasm]. L-arabinose transport via ABC system (EC 3.6.3.17), encoded by (unknown gene and ERR2221369.contigs.RAST.CDS.174 and unknown gene) or ERR2221369.contigs.RAST.CDS.2027.
- L-asparagine [extracellular] + H+ [extracellular] ⇌ L-asparagine [cytoplasm] + H+ [cytoplasm]. L-asparagine reversible transport via proton symport, no gene assigned.
- ATP [cytoplasm] + Biotin [extracellular] + H2O [cytoplasm] → ADP [cytoplasm] + Biotin [cytoplasm] + H+ [cytoplasm] + phosphate [cytoplasm]. Biotin transport via ABC system, encoded by ERR2221369.contigs.RAST.CDS.1507.
- calcium(2+) [extracellular] + H+ [cytoplasm] → calcium(2+) [cytoplasm] + H+ [extracellular]. Calcium transport via proton antiport, irreversible, no gene assigned.
- ATP [cytoplasm] + Cob(I)alamin [extracellular] + H2O [cytoplasm] → ADP [cytoplasm] + Cob(I)alamin [cytoplasm] + H+ [cytoplasm] + phosphate [cytoplasm]. Cob(1)alamin transport via ABC system (EC 3.6.3.33), encoded by ERR2221369.contigs.RAST.CDS.104 and ERR2221369.contigs.RAST.CDS.102 and unknown gene and ERR2221369.contigs.RAST.CDS.103.
- ATP [cytoplasm] + Cob(II)alamin [extracellular] + H2O [cytoplasm] → ADP [cytoplasm] + Cob(II)alamin [cytoplasm] + H+ [cytoplasm] + phosphate [cytoplasm]. Cob(II)alamin transport via ABC system, encoded by ERR2221369.contigs.RAST.CDS.104 and ERR2221369.contigs.RAST.CDS.102 and ERR2221369.contigs.RAST.CDS.103.
- ATP [cytoplasm] + Cadmium [cytoplasm] + H2O [cytoplasm] → ADP [cytoplasm] + Cadmium [extracellular] + H+ [cytoplasm] + phosphate [cytoplasm]. cadmium transport out via ABC system (EC 3.6.3.3, 3.6.3.46), encoded by ERR2221369.contigs.RAST.CDS.413 or ERR2221369.contigs.RAST.CDS.159 or ERR2221369.contigs.RAST.CDS.2432 or ERR2221369.contigs.RAST.CDS.807 or ERR2221369.contigs.RAST.CDS.2134.
- Cadmium [cytoplasm] + H+ [extracellular] + potassium [extracellular] ⇌ Cadmium [extracellular] + H+ [cytoplasm] + potassium [cytoplasm]. cadmium transport out via antiport, reversible, encoded by ERR2221369.contigs.RAST.CDS.1332.
- potassium [extracellular] ⇌ potassium [cytoplasm]. potassium transport via uniport reversible (facilitated diffusion), no gene assigned.
- H+ [extracellular] + potassium [cytoplasm] → H+ [cytoplasm] + potassium [extracellular]. potassium proton antiporter irreversible, encoded by ERR2221369.contigs.RAST.CDS.2341 or ERR2221369.contigs.RAST.CDS.1999 or ERR2221369.contigs.RAST.CDS.2376 or ERR2221369.contigs.RAST.CDS.2000 or ERR2221369.contigs.RAST.CDS.2340 or ERR2221369.contigs.RAST.CDS.2377.
- ATP [cytoplasm] + H2O [cytoplasm] + potassium [extracellular] → ADP [cytoplasm] + H+ [extracellular] + potassium [cytoplasm] + phosphate [cytoplasm]. H+/K+ Gastric/Non-Gastric P-ATPase And ABC ATPase (EC 3.6.3.10, 3.6.3.12), encoded by ERR2221369.contigs.RAST.CDS.2002 or ERR2221369.contigs.RAST.CDS.2001 or ERR2221369.contigs.RAST.CDS.2003.
- H+ [extracellular] + potassium [extracellular] + Zinc [cytoplasm] ⇌ H+ [cytoplasm] + potassium [cytoplasm] + Zinc [extracellular]. Zinc transport out via antiport, encoded by ERR2221369.contigs.RAST.CDS.1332.
- cellobiose [extracellular] + Phosphoenolpyruvate [cytoplasm] → 6-Phospho-beta-D-glucosyl-(1,4)-D-glucose [cytoplasm] + Pyruvate [cytoplasm]. cellobiose transport via PEPPyr PTS, encoded by unknown gene and ERR2221369.contigs.RAST.CDS.66.
- ATP [cytoplasm] + L-cysteinylglycine [extracellular] + H2O [cytoplasm] → ADP [cytoplasm] + L-cysteinylglycine [cytoplasm] + H+ [cytoplasm] + phosphate [cytoplasm]. L-cysteinylglycine transport via ABC system, encoded by ERR2221369.contigs.RAST.CDS.2800 or ERR2221369.contigs.RAST.CDS.2802 or ERR2221369.contigs.RAST.CDS.2801 or ERR2221369.contigs.RAST.CDS.2715 or ERR2221369.contigs.RAST.CDS.2804.
- CO2 [extracellular] ⇌ CO2 [cytoplasm]. CO2 Transporter via Diffusion, no gene assigned.
- Co2+ [cytoplasm] ⇌ Co2+ [extracellular]. cobalt transport in/out via permease (no H+), encoded by ERR2221369.contigs.RAST.CDS.1145.
- chromate [cytoplasm] + H+ [extracellular] ⇌ chromate [extracellular] + H+ [cytoplasm]. chromate transport out via proton antiport, encoded by ERR2221369.contigs.RAST.CDS.1137.
- meso-2,6-Diaminoheptanedioate [extracellular] + ATP [cytoplasm] + H2O [cytoplasm] → meso-2,6-Diaminoheptanedioate [cytoplasm] + ADP [cytoplasm] + H+ [cytoplasm] + phosphate [cytoplasm]. M-diaminopimelic acid ABC transport, no gene assigned.
- laurate [extracellular] ⇌ laurate [cytoplasm]. Fatty acid (dodecanoate) transport via facilitated irreversible diffusion, no gene assigned.
- ATP [cytoplasm] + 2-deoxy-D-ribose [extracellular] + H2O [cytoplasm] → ADP [cytoplasm] + 2-deoxy-D-ribose [cytoplasm] + H+ [cytoplasm] + phosphate [cytoplasm]. Deoxyribose transport via ABC system, encoded by unknown gene and (ERR2221369.contigs.RAST.CDS.1810 or ERR2221369.contigs.RAST.CDS.1009 or ERR2221369.contigs.RAST.CDS.532 or ERR2221369.contigs.RAST.CDS.1494 or ERR2221369.contigs.RAST.CDS.1949 or ERR2221369.contigs.RAST.CDS.2233 or ERR2221369.contigs.RAST.CDS.519 or ERR2221369.contigs.RAST.CDS.2321 or ERR2221369.contigs.RAST.CDS.298 or ERR2221369.contigs.RAST.CDS.1967) and (ERR2221369.contigs.RAST.CDS.1007 or ERR2221369.contigs.RAST.CDS.299 or ERR2221369.contigs.RAST.CDS.2232 or ERR2221369.contigs.RAST.CDS.1948 or ERR2221369.contigs.RAST.CDS.1966 or ERR2221369.contigs.RAST.CDS.1495) and unknown gene.
- H+ [extracellular] + D-lactate [extracellular] ⇌ H+ [cytoplasm] + D-lactate [cytoplasm]. D-Lactate Transport via Proton Symport, no gene assigned.
- Ethanol [extracellular] + H+ [extracellular] ⇌ Ethanol [cytoplasm] + H+ [cytoplasm]. ethanol reversible transport via proton symport, no gene assigned.
- ATP [cytoplasm] + Fe2+ [extracellular] + H2O [cytoplasm] → ADP [cytoplasm] + Fe2+ [cytoplasm] + H+ [cytoplasm] + phosphate [cytoplasm]. iron (II) transport via ABC system, encoded by ERR2221369.contigs.RAST.CDS.2887 or ERR2221369.contigs.RAST.CDS.602 or ERR2221369.contigs.RAST.CDS.2489 or ERR2221369.contigs.RAST.CDS.2479.
- ATP [cytoplasm] + Fe3+ [extracellular] + H2O [cytoplasm] → ADP [cytoplasm] + Fe3+ [cytoplasm] + H+ [cytoplasm] + phosphate [cytoplasm]. iron (III) transport via ABC system (EC 3.6.3.30), no gene assigned.
- Formate [extracellular] + H+ [extracellular] ⇌ Formate [cytoplasm] + H+ [cytoplasm]. formate transport in via proton symport, encoded by ERR2221369.contigs.RAST.CDS.2213.
- D-Fructose [extracellular] + Phosphoenolpyruvate [cytoplasm] → D-Fructose 1-phosphate [cytoplasm] + Pyruvate [cytoplasm]. D-fructose transport via PEP:Pyr PTS, encoded by unknown genes and ERR2221369.contigs.RAST.CDS.2447.
- galactitol [extracellular] + Phosphoenolpyruvate [cytoplasm] → Galactitol 1-phosphate [cytoplasm] + Pyruvate [cytoplasm]. Galactitol transport via PEP:Pyr PTS, encoded by unknown genes and ERR2221369.contigs.RAST.CDS.2447.
- ATP [cytoplasm] + D-Galactose [extracellular] + H2O [cytoplasm] → ADP [cytoplasm] + D-Galactose [cytoplasm] + H+ [cytoplasm] + phosphate [cytoplasm]. D-galactose transport via ABC system (EC 3.6.3.17), encoded by unknown genes and ERR2221369.contigs.RAST.CDS.2585.
- D-Glucosamine [extracellular] + Phosphoenolpyruvate [cytoplasm] → D-Glucosamine 6-phosphate [cytoplasm] + Pyruvate [cytoplasm]. D-glucosamine transport via PEP:Pyr PTS, encoded by ERR2221369.contigs.RAST.CDS.2447 and unknown gene.
- glycolaldehyde [extracellular] ⇌ glycolaldehyde [cytoplasm]. Glycoaldehydye reversible transport, no gene assigned.
- ATP [cytoplasm] + D-glucose [extracellular] + H2O [cytoplasm] → ADP [cytoplasm] + D-glucose [cytoplasm] + H+ [cytoplasm] + phosphate [cytoplasm]. D-glucose transport via ABC system (EC 3.6.3.17), encoded by unknown gene and ERR2221369.contigs.RAST.CDS.174 and unknown gene.
- D-glucose [extracellular] + Phosphoenolpyruvate [cytoplasm] → D-Glucose 6-phosphate [cytoplasm] + Pyruvate [cytoplasm]. D-glucose transport via PEP:Pyr PTS, encoded by unknown genes and ERR2221369.contigs.RAST.CDS.2447.
- ATP [cytoplasm] + L-glutamine [extracellular] + H2O [cytoplasm] → ADP [cytoplasm] + L-glutamine [cytoplasm] + H+ [cytoplasm] + phosphate [cytoplasm]. L-glutamine transport via ABC system (EC 3.6.3.21), encoded by ERR2221369.contigs.RAST.CDS.2932 and ERR2221369.contigs.RAST.CDS.2932 and ERR2221369.contigs.RAST.CDS.813.
- L-glutamate [extracellular] + H+ [extracellular] ⇌ L-glutamate [cytoplasm] + H+ [cytoplasm]. L-glutamate transport via proton symport, reversible, encoded by ERR2221369.contigs.RAST.CDS.1324 or ERR2221369.contigs.RAST.CDS.1955.
- ATP [cytoplasm] + Glycyl-L-asparagine [extracellular] + H2O [cytoplasm] → ADP [cytoplasm] + Glycyl-L-asparagine [cytoplasm] + H+ [cytoplasm] + phosphate [cytoplasm]. Glycyl-L-asparagine transport via ABC system, encoded by ERR2221369.contigs.RAST.CDS.2800 or ERR2221369.contigs.RAST.CDS.2802 or ERR2221369.contigs.RAST.CDS.2801 or ERR2221369.contigs.RAST.CDS.2715 or ERR2221369.contigs.RAST.CDS.2804.
- ATP [cytoplasm] + Glycyl-L-aspartate [extracellular] + H2O [cytoplasm] → ADP [cytoplasm] + Glycyl-L-aspartate [cytoplasm] + H+ [cytoplasm] + phosphate [cytoplasm]. Glycyl-L-aspartate transport via ABC system, encoded by ERR2221369.contigs.RAST.CDS.2800 or ERR2221369.contigs.RAST.CDS.2802 or ERR2221369.contigs.RAST.CDS.2801 or ERR2221369.contigs.RAST.CDS.2715 or ERR2221369.contigs.RAST.CDS.2804.
- ATP [cytoplasm] + glycine betaine [extracellular] + H2O [cytoplasm] → ADP [cytoplasm] + glycine betaine [cytoplasm] + H+ [cytoplasm] + phosphate [cytoplasm]. Glycine betaine transport via ABC system, encoded by ERR2221369.contigs.RAST.CDS.1584 or ERR2221369.contigs.RAST.CDS.1583.
- ATP [cytoplasm] + Glycerol 3-phosphate [extracellular] + H2O [cytoplasm] → ADP [cytoplasm] + Glycerol 3-phosphate [cytoplasm] + H+ [cytoplasm] + phosphate [cytoplasm]. sn-Glycerol 3-phosphate transport via ABC system (EC 3.6.3.20), encoded by ERR2221369.contigs.RAST.CDS.394.
- ATP [cytoplasm] + Gly-Cys [extracellular] + H2O [cytoplasm] → ADP [cytoplasm] + Gly-Cys [cytoplasm] + H+ [cytoplasm] + phosphate [cytoplasm]. Gly-Cys ABC transporter, encoded by ERR2221369.contigs.RAST.CDS.2800 or ERR2221369.contigs.RAST.CDS.2802 or ERR2221369.contigs.RAST.CDS.2801 or ERR2221369.contigs.RAST.CDS.2715 or ERR2221369.contigs.RAST.CDS.2804.
- ATP [cytoplasm] + Glycyl-L-glutamine [extracellular] + H2O [cytoplasm] → ADP [cytoplasm] + Glycyl-L-glutamine [cytoplasm] + H+ [cytoplasm] + phosphate [cytoplasm]. Glycyl-L-glutamine transport via ABC system, encoded by ERR2221369.contigs.RAST.CDS.2800 or ERR2221369.contigs.RAST.CDS.2802 or ERR2221369.contigs.RAST.CDS.2801 or ERR2221369.contigs.RAST.CDS.2715 or ERR2221369.contigs.RAST.CDS.2804.
- ATP [cytoplasm] + Glycyl-L-glutamate [extracellular] + H2O [cytoplasm] → ADP [cytoplasm] + Glycyl-L-glutamate [cytoplasm] + H+ [cytoplasm] + phosphate [cytoplasm]. Glycyl-L-glutamate transport via ABC system, encoded by ERR2221369.contigs.RAST.CDS.2800 or ERR2221369.contigs.RAST.CDS.2802 or ERR2221369.contigs.RAST.CDS.2801 or ERR2221369.contigs.RAST.CDS.2715 or ERR2221369.contigs.RAST.CDS.2804.
- Glycylleucine [extracellular] + H+ [extracellular] → Glycylleucine [cytoplasm] + H+ [cytoplasm]. Transport of Glycylleucine by the Apical Pept1 Amino Acid Transporters, encoded by ERR2221369.contigs.RAST.CDS.2800 or ERR2221369.contigs.RAST.CDS.2802 or ERR2221369.contigs.RAST.CDS.2801 or ERR2221369.contigs.RAST.CDS.2715 or ERR2221369.contigs.RAST.CDS.2804.
- ATP [cytoplasm] + Glycyl-L-methionine [extracellular] + H2O [cytoplasm] → ADP [cytoplasm] + Glycyl-L-methionine [cytoplasm] + H+ [cytoplasm] + phosphate [cytoplasm]. Glycyl-L-methionine transport via ABC system, encoded by ERR2221369.contigs.RAST.CDS.2800 or ERR2221369.contigs.RAST.CDS.2802 or ERR2221369.contigs.RAST.CDS.2801 or ERR2221369.contigs.RAST.CDS.2715 or ERR2221369.contigs.RAST.CDS.2804.
- ATP [cytoplasm] + Glycylphenylalanine [extracellular] + H2O [cytoplasm] → ADP [cytoplasm] + Glycylphenylalanine [cytoplasm] + H+ [cytoplasm] + phosphate [cytoplasm]. Glycyl-L-phenylalanine transport via ABC system, encoded by ERR2221369.contigs.RAST.CDS.2800 or ERR2221369.contigs.RAST.CDS.2802 or ERR2221369.contigs.RAST.CDS.2801 or ERR2221369.contigs.RAST.CDS.2715 or ERR2221369.contigs.RAST.CDS.2804.
- ATP [cytoplasm] + Glycylproline [extracellular] + H2O [cytoplasm] → ADP [cytoplasm] + Glycylproline [cytoplasm] + H+ [cytoplasm] + phosphate [cytoplasm]. Glycyl-L-proline transport via ABC system, encoded by ERR2221369.contigs.RAST.CDS.2800 or ERR2221369.contigs.RAST.CDS.2802 or ERR2221369.contigs.RAST.CDS.2801 or ERR2221369.contigs.RAST.CDS.2715 or ERR2221369.contigs.RAST.CDS.2804.
- ATP [cytoplasm] + Glycyl-L-tyrosine [extracellular] + H2O [cytoplasm] → ADP [cytoplasm] + Glycyl-L-tyrosine [cytoplasm] + H+ [cytoplasm] + phosphate [cytoplasm]. Glycyl-L-tyrosine transport via ABC system, encoded by ERR2221369.contigs.RAST.CDS.2800 or ERR2221369.contigs.RAST.CDS.2802 or ERR2221369.contigs.RAST.CDS.2801 or ERR2221369.contigs.RAST.CDS.2715 or ERR2221369.contigs.RAST.CDS.2804.
- Glycine [extracellular] + Sodium [extracellular] ⇌ Glycine [cytoplasm] + Sodium [cytoplasm]. glycine reversible transport via sodium symport, encoded by ERR2221369.contigs.RAST.CDS.2082.
- H2O [extracellular] ⇌ H2O [cytoplasm]. H2O Transport via Diffusion, no gene assigned.
- ATP [cytoplasm] + H2O [cytoplasm] + Protoheme [extracellular] → ADP [cytoplasm] + H+ [cytoplasm] + Protoheme [cytoplasm] + phosphate [cytoplasm]. Heme transport via ABC system (EC 3.6.3.41), no gene assigned.
- ATP [cytoplasm] + H2O [cytoplasm] + Hg2+ [cytoplasm] → ADP [cytoplasm] + H+ [cytoplasm] + Hg2+ [extracellular] + phosphate [cytoplasm]. Mercury (Hg+2) ABC transporter, encoded by ERR2221369.contigs.RAST.CDS.159 or ERR2221369.contigs.RAST.CDS.807 or ERR2221369.contigs.RAST.CDS.2432 or ERR2221369.contigs.RAST.CDS.413 or ERR2221369.contigs.RAST.CDS.2134.
- Hypoxanthine [extracellular] ⇌ Hypoxanthine [cytoplasm]. Hypoxanthine Transport, encoded by ERR2221369.contigs.RAST.CDS.1120.
- ATP [cytoplasm] + H2O [cytoplasm] + L-isoleucine [extracellular] → ADP [cytoplasm] + H+ [cytoplasm] + L-isoleucine [cytoplasm] + phosphate [cytoplasm]. L-isoleucine transport via ABC system, encoded by ERR2221369.contigs.RAST.CDS.700 or ERR2221369.contigs.RAST.CDS.2567 or ERR2221369.contigs.RAST.CDS.1609 or ERR2221369.contigs.RAST.CDS.879 or ERR2221369.contigs.RAST.CDS.2512 or ERR2221369.contigs.RAST.CDS.2144 or ERR2221369.contigs.RAST.CDS.1631 or ERR2221369.contigs.RAST.CDS.353 or ERR2221369.contigs.RAST.CDS.704 or ERR2221369.contigs.RAST.CDS.349 or ERR2221369.contigs.RAST.CDS.2148 or ERR2221369.contigs.RAST.CDS.1610 or ERR2221369.contigs.RAST.CDS.875 or ERR2221369.contigs.RAST.CDS.1627 or ERR2221369.contigs.RAST.CDS.877 or ERR2221369.contigs.RAST.CDS.702 or ERR2221369.contigs.RAST.CDS.2146 or ERR2221369.contigs.RAST.CDS.1613 or ERR2221369.contigs.RAST.CDS.1629 or ERR2221369.contigs.RAST.CDS.2565 or ERR2221369.contigs.RAST.CDS.351 or ERR2221369.contigs.RAST.CDS.2510 or ERR2221369.contigs.RAST.CDS.1809 or ERR2221369.contigs.RAST.CDS.2145 or ERR2221369.contigs.RAST.CDS.2566 or ERR2221369.contigs.RAST.CDS.2511 or ERR2221369.contigs.RAST.CDS.878 or ERR2221369.contigs.RAST.CDS.352 or ERR2221369.contigs.RAST.CDS.1630 or ERR2221369.contigs.RAST.CDS.701 or ERR2221369.contigs.RAST.CDS.1608 or ERR2221369.contigs.RAST.CDS.2147 or ERR2221369.contigs.RAST.CDS.2509 or ERR2221369.contigs.RAST.CDS.703 or ERR2221369.contigs.RAST.CDS.2564 or ERR2221369.contigs.RAST.CDS.876 or ERR2221369.contigs.RAST.CDS.350 or ERR2221369.contigs.RAST.CDS.1628 or ERR2221369.contigs.RAST.CDS.1612.
- ATP [cytoplasm] + H2O [cytoplasm] + L-leucine [extracellular] → ADP [cytoplasm] + H+ [cytoplasm] + L-leucine [cytoplasm] + phosphate [cytoplasm]. L-leucine transport via ABC system, encoded by ERR2221369.contigs.RAST.CDS.879 or ERR2221369.contigs.RAST.CDS.2512 or ERR2221369.contigs.RAST.CDS.2144 or ERR2221369.contigs.RAST.CDS.700 or ERR2221369.contigs.RAST.CDS.2567 or ERR2221369.contigs.RAST.CDS.1609 or ERR2221369.contigs.RAST.CDS.1631 or ERR2221369.contigs.RAST.CDS.353 or ERR2221369.contigs.RAST.CDS.875 or ERR2221369.contigs.RAST.CDS.1627 or ERR2221369.contigs.RAST.CDS.1610 or ERR2221369.contigs.RAST.CDS.349 or ERR2221369.contigs.RAST.CDS.2148 or ERR2221369.contigs.RAST.CDS.704 or ERR2221369.contigs.RAST.CDS.1809 or ERR2221369.contigs.RAST.CDS.2510 or ERR2221369.contigs.RAST.CDS.351 or ERR2221369.contigs.RAST.CDS.2565 or ERR2221369.contigs.RAST.CDS.1629 or ERR2221369.contigs.RAST.CDS.1613 or ERR2221369.contigs.RAST.CDS.2146 or ERR2221369.contigs.RAST.CDS.702 or ERR2221369.contigs.RAST.CDS.877 or ERR2221369.contigs.RAST.CDS.2566 or ERR2221369.contigs.RAST.CDS.2511 or ERR2221369.contigs.RAST.CDS.2145 or ERR2221369.contigs.RAST.CDS.701 or ERR2221369.contigs.RAST.CDS.1608 or ERR2221369.contigs.RAST.CDS.352 or ERR2221369.contigs.RAST.CDS.878 or ERR2221369.contigs.RAST.CDS.1630 or ERR2221369.contigs.RAST.CDS.703 or ERR2221369.contigs.RAST.CDS.2147 or ERR2221369.contigs.RAST.CDS.2509 or ERR2221369.contigs.RAST.CDS.1628 or ERR2221369.contigs.RAST.CDS.1612 or ERR2221369.contigs.RAST.CDS.876 or ERR2221369.contigs.RAST.CDS.2564 or ERR2221369.contigs.RAST.CDS.350.
- ATP [cytoplasm] + H2O [cytoplasm] + Maltose [extracellular] → ADP [cytoplasm] + H+ [cytoplasm] + Maltose [cytoplasm] + phosphate [cytoplasm]. maltose transport via ABC system (EC 3.6.3.19), encoded by unknown genes and ERR2221369.contigs.RAST.CDS.174.
- Maltose [extracellular] + Phosphoenolpyruvate [cytoplasm] → Maltose 6-phosphate [cytoplasm] + Pyruvate [cytoplasm]. maltose transport via PEP:Pyr PTS, encoded by unknown gene and ERR2221369.contigs.RAST.CDS.2447 and unknown genes.
- D-Mannose [extracellular] + Phosphoenolpyruvate [cytoplasm] → D-Mannose 6-phosphate [cytoplasm] + Pyruvate [cytoplasm]. D-mannose transport via PEP:Pyr PTS, encoded by unknown genes and ERR2221369.contigs.RAST.CDS.2447 and unknown gene.
- ATP [cytoplasm] + H2O [cytoplasm] + L-methionyl-L-alanine [extracellular] → ADP [cytoplasm] + H+ [cytoplasm] + L-methionyl-L-alanine [cytoplasm] + phosphate [cytoplasm]. L-methionyl-L-alanine transport via ABC system, encoded by ERR2221369.contigs.RAST.CDS.2800 or ERR2221369.contigs.RAST.CDS.2802 or ERR2221369.contigs.RAST.CDS.2801 or ERR2221369.contigs.RAST.CDS.2715 or ERR2221369.contigs.RAST.CDS.2804.
- H+ [extracellular] + L-methionine [extracellular] ⇌ H+ [cytoplasm] + L-methionine [cytoplasm]. L-methionine reversible transport via proton symport, no gene assigned.
- Menaquinone 7 [extracellular] → Menaquinone 7 [cytoplasm]. Menaquinone secretion (menaquinone 7), no gene assigned.
- D-Mannitol [extracellular] + Phosphoenolpyruvate [cytoplasm] → D-Mannitol 1-phosphate [cytoplasm] + Pyruvate [cytoplasm]. mannitol transport via PEP:Pyr PTS, encoded by unknown genes and ERR2221369.contigs.RAST.CDS.2447 and unknown gene.
- H+ [extracellular] + Mn2+ [extracellular] → H+ [cytoplasm] + Mn2+ [cytoplasm]. manganese transport in via proton symport, encoded by ERR2221369.contigs.RAST.CDS.1615.
- H+ [extracellular] + Sodium [cytoplasm] ⇌ H+ [cytoplasm] + Sodium [extracellular]. Sodium Proton Antiporter (H:Na Is 1:1), encoded by ERR2221369.contigs.RAST.CDS.1825 or ERR2221369.contigs.RAST.CDS.2575 or (ERR2221369.contigs.RAST.CDS.1162 and (ERR2221369.contigs.RAST.CDS.1825 or ERR2221369.contigs.RAST.CDS.2575)).
- Ammonium [extracellular] ⇌ Ammonium [cytoplasm]. Transport of Ammonium ion (EC 3.2.1.18), no gene assigned.
- NMN [extracellular] → NMN [cytoplasm]. NMN permease, no gene assigned.
- ATP [cytoplasm] + H2O [cytoplasm] + Nitrate [extracellular] → ADP [cytoplasm] + H+ [cytoplasm] + Nitrate [cytoplasm] + phosphate [cytoplasm]. nitrate transport via ABC system, encoded by ERR2221369.contigs.RAST.CDS.1042.
- O2 [extracellular] → O2 [cytoplasm]. O2 transport in via diffusion, no gene assigned.
- octadecanoate (n-C18:0) [extracellular] ⇌ octadecanoate (n-C18:0) [cytoplasm]. Fatty Acid Transport via Diffusion, no gene assigned.
- ATP [cytoplasm] + H2O [cytoplasm] + Lead [cytoplasm] → ADP [cytoplasm] + H+ [cytoplasm] + Lead [extracellular] + phosphate [cytoplasm]. Lead (Pb+2) ABC transporter, encoded by ERR2221369.contigs.RAST.CDS.2134 or ERR2221369.contigs.RAST.CDS.413 or ERR2221369.contigs.RAST.CDS.159 or ERR2221369.contigs.RAST.CDS.807 or ERR2221369.contigs.RAST.CDS.2432.
- H+ [extracellular] + L-phenylalanine [extracellular] ⇌ H+ [cytoplasm] + L-phenylalanine [cytoplasm]. L-phenylalanine reversible transport via proton symport, no gene assigned.
- ATP [cytoplasm] + H2O [cytoplasm] + phosphate [extracellular] → ADP [cytoplasm] + H+ [cytoplasm] + 2 phosphate [cytoplasm]. phosphate transport via ABC system (EC 3.6.3.27), encoded by ERR2221369.contigs.RAST.CDS.1545 and ERR2221369.contigs.RAST.CDS.1547 and ERR2221369.contigs.RAST.CDS.1549 and ERR2221369.contigs.RAST.CDS.1546.
- 3 Sodium [extracellular] + phosphate [extracellular] → 3 Sodium [cytoplasm] + phosphate [cytoplasm]. PIt7ir, encoded by ERR2221369.contigs.RAST.CDS.251 or ERR2221369.contigs.RAST.CDS.2140.
- Sodium [extracellular] + (R)-Pantothenate [extracellular] → Sodium [cytoplasm] + (R)-Pantothenate [cytoplasm]. Pantothenate sodium symporter, no gene assigned.
- ATP [cytoplasm] + H2O [cytoplasm] + L-proline [extracellular] → ADP [cytoplasm] + H+ [cytoplasm] + phosphate [cytoplasm] + L-proline [cytoplasm]. L-proline transport via ABC system, encoded by ERR2221369.contigs.RAST.CDS.1584 or ERR2221369.contigs.RAST.CDS.1583.
- ATP [cytoplasm] + H2O [cytoplasm] + Putrescine [extracellular] → ADP [cytoplasm] + H+ [cytoplasm] + phosphate [cytoplasm] + Putrescine [cytoplasm]. Putrescine-ABC transport (EC 3.6.3.31), encoded by ERR2221369.contigs.RAST.CDS.942 and ERR2221369.contigs.RAST.CDS.939 and unknown gene and ERR2221369.contigs.RAST.CDS.940 and ERR2221369.contigs.RAST.CDS.941 and unknown genes.
- H+ [extracellular] + Riboflavin [extracellular] ⇌ H+ [cytoplasm] + Riboflavin [cytoplasm]. riboflavin transport in via proton symport reversible, encoded by ERR2221369.contigs.RAST.CDS.1405.
- Phosphoenolpyruvate [cytoplasm] + Salicin [extracellular] → Pyruvate [cytoplasm] + Salicin 6-phosphate [cytoplasm]. salicin transport via PEP:Pyr PTS, encoded by ERR2221369.contigs.RAST.CDS.2447 and ERR2221369.contigs.RAST.CDS.2535 and unknown gene and ERR2221369.contigs.RAST.CDS.2535 and ERR2221369.contigs.RAST.CDS.2535.
- Phosphoenolpyruvate [cytoplasm] + D-glucitol [extracellular] → Pyruvate [cytoplasm] + D-Sorbitol 6-phosphate [cytoplasm]. D sorbitol transport via PEPPyr PTS, encoded by unknown genes and ERR2221369.contigs.RAST.CDS.2447 and unknown gene.
- H+ [extracellular] + sulfate [extracellular] ⇌ H+ [cytoplasm] + sulfate [cytoplasm]. sulfate transport in via proton symport, no gene assigned.
- ATP [cytoplasm] + H2O [cytoplasm] + Spermidine [extracellular] → ADP [cytoplasm] + H+ [cytoplasm] + phosphate [cytoplasm] + Spermidine [cytoplasm]. spermidine transport via ABC system (EC 3.6.3.31), encoded by ERR2221369.contigs.RAST.CDS.941 and unknown genes and ERR2221369.contigs.RAST.CDS.940 and unknown gene and ERR2221369.contigs.RAST.CDS.942 and ERR2221369.contigs.RAST.CDS.939.
- H+ [extracellular] + Succinate [extracellular] ⇌ H+ [cytoplasm] + Succinate [cytoplasm]. succinate transport via proton symport, no gene assigned.
- Phosphoenolpyruvate [cytoplasm] + Sucrose [extracellular] → Pyruvate [cytoplasm] + Sucrose 6-phosphate [cytoplasm]. sucrose transport via PEP:Pyr PTS (EC 2.7.1.69), encoded by ERR2221369.contigs.RAST.CDS.2444 and unknown gene and ERR2221369.contigs.RAST.CDS.2447 and ERR2221369.contigs.RAST.CDS.2444.
- ATP [cytoplasm] + H2O [cytoplasm] + Taurine [extracellular] → ADP [cytoplasm] + H+ [cytoplasm] + phosphate [cytoplasm] + Taurine [cytoplasm]. taurine transport via ABC system (EC 3.6.3.36), encoded by ERR2221369.contigs.RAST.CDS.1042.
- H+ [cytoplasm] + Thiamin [extracellular] ⇌ H+ [extracellular] + Thiamin [cytoplasm]. Thiamine Transport in via Proton Antiport, no gene assigned.
- Phosphoenolpyruvate [cytoplasm] + Trehalose [extracellular] → Pyruvate [cytoplasm] + alpha,alpha-Trehalose 6-phosphate [cytoplasm]. trehalose transport via PEP:Pyr PTS (EC 2.7.1.69), encoded by unknown gene and ERR2221369.contigs.RAST.CDS.2447 and unknown genes.
- H+ [extracellular] + tetradecanoate (n-C14:0) [extracellular] → H+ [cytoplasm] + tetradecanoate (n-C14:0) [cytoplasm]. Tetradecanoate transport via proton symport, no gene assigned.
- H+ [extracellular] + L-tyrosine [extracellular] ⇌ H+ [cytoplasm] + L-tyrosine [cytoplasm]. L-tyrosine reversible transport via proton symport, no gene assigned.
- ATP [cytoplasm] + H2O [cytoplasm] + L-valine [extracellular] → ADP [cytoplasm] + H+ [cytoplasm] + phosphate [cytoplasm] + L-valine [cytoplasm]. L-valine transport via ABC system, encoded by ERR2221369.contigs.RAST.CDS.879 or ERR2221369.contigs.RAST.CDS.2512 or ERR2221369.contigs.RAST.CDS.2144 or ERR2221369.contigs.RAST.CDS.700 or ERR2221369.contigs.RAST.CDS.2567 or ERR2221369.contigs.RAST.CDS.1609 or ERR2221369.contigs.RAST.CDS.1631 or ERR2221369.contigs.RAST.CDS.353 or ERR2221369.contigs.RAST.CDS.704 or ERR2221369.contigs.RAST.CDS.2148 or ERR2221369.contigs.RAST.CDS.349 or ERR2221369.contigs.RAST.CDS.1610 or ERR2221369.contigs.RAST.CDS.1627 or ERR2221369.contigs.RAST.CDS.875 or ERR2221369.contigs.RAST.CDS.702 or ERR2221369.contigs.RAST.CDS.877 or ERR2221369.contigs.RAST.CDS.2146 or ERR2221369.contigs.RAST.CDS.1613 or ERR2221369.contigs.RAST.CDS.1629 or ERR2221369.contigs.RAST.CDS.2565 or ERR2221369.contigs.RAST.CDS.351 or ERR2221369.contigs.RAST.CDS.2510 or ERR2221369.contigs.RAST.CDS.1809 or ERR2221369.contigs.RAST.CDS.2511 or ERR2221369.contigs.RAST.CDS.2566 or ERR2221369.contigs.RAST.CDS.2145 or ERR2221369.contigs.RAST.CDS.1608 or ERR2221369.contigs.RAST.CDS.701 or ERR2221369.contigs.RAST.CDS.1630 or ERR2221369.contigs.RAST.CDS.352 or ERR2221369.contigs.RAST.CDS.878 or ERR2221369.contigs.RAST.CDS.1612 or ERR2221369.contigs.RAST.CDS.1628 or ERR2221369.contigs.RAST.CDS.876 or ERR2221369.contigs.RAST.CDS.2564 or ERR2221369.contigs.RAST.CDS.350 or ERR2221369.contigs.RAST.CDS.703 or ERR2221369.contigs.RAST.CDS.2147 or ERR2221369.contigs.RAST.CDS.2509.
- L-glutamate [extracellular] + Sodium [extracellular] → L-glutamate [cytoplasm] + Sodium [cytoplasm]. Major Facilitator (Mfs) Tcdb:2.A.18.6.3, encoded by ERR2221369.contigs.RAST.CDS.1955 or ERR2221369.contigs.RAST.CDS.1324.
- L-arginine [extracellular] + Ornithine [cytoplasm] ⇌ L-arginine [cytoplasm] + Ornithine [extracellular]. Y+Lat2 Utilized Transport, encoded by ERR2221369.contigs.RAST.CDS.3081.
- Chloride [extracellular] ⇌ Chloride [cytoplasm]. Major Facilitator(MFS) TCDB:2.A.1.14.6, no gene assigned.
- ATP [cytoplasm] + Cu2+ [extracellular] + H2O [cytoplasm] → ADP [cytoplasm] + Cu2+ [cytoplasm] + H+ [cytoplasm] + phosphate [cytoplasm]. Copper transport via ABC system (EC 3.6.3.4), encoded by ERR2221369.contigs.RAST.CDS.2134 or ERR2221369.contigs.RAST.CDS.159 or ERR2221369.contigs.RAST.CDS.2432 or ERR2221369.contigs.RAST.CDS.807 or ERR2221369.contigs.RAST.CDS.413.
- ATP [cytoplasm] + Cu2+ [cytoplasm] + H2O [cytoplasm] → ADP [cytoplasm] + Cu2+ [extracellular] + H+ [cytoplasm] + phosphate [cytoplasm]. Copper export via ATPase (EC 3.6.3, 3.6.3.4), encoded by ERR2221369.contigs.RAST.CDS.159 or ERR2221369.contigs.RAST.CDS.2432 or ERR2221369.contigs.RAST.CDS.807 or ERR2221369.contigs.RAST.CDS.413 or ERR2221369.contigs.RAST.CDS.2134.
- ATP [cytoplasm] + H2O [cytoplasm] + magnesium [extracellular] → ADP [cytoplasm] + H+ [cytoplasm] + magnesium [cytoplasm] + phosphate [cytoplasm]. magnesium transport via ABC system (EC 3.6.3.2), no gene assigned.
- magnesium [cytoplasm] ⇌ magnesium [extracellular]. magnesium transport in/out via permease (no H+), encoded by ERR2221369.contigs.RAST.CDS.1145.
- ATP [cytoplasm] + H2O [cytoplasm] + D-ribose [cytoplasm] → ADP [cytoplasm] + H+ [cytoplasm] + phosphate [cytoplasm] + D-ribose [extracellular]. D-ribose transport out via ABC system, encoded by unknown gene and (ERR2221369.contigs.RAST.CDS.2321 or ERR2221369.contigs.RAST.CDS.298 or ERR2221369.contigs.RAST.CDS.1967 or ERR2221369.contigs.RAST.CDS.2233 or ERR2221369.contigs.RAST.CDS.519 or ERR2221369.contigs.RAST.CDS.532 or ERR2221369.contigs.RAST.CDS.1009 or ERR2221369.contigs.RAST.CDS.1949 or ERR2221369.contigs.RAST.CDS.1494 or ERR2221369.contigs.RAST.CDS.1810) and (ERR2221369.contigs.RAST.CDS.1495 or ERR2221369.contigs.RAST.CDS.1948 or ERR2221369.contigs.RAST.CDS.2232 or ERR2221369.contigs.RAST.CDS.1966 or ERR2221369.contigs.RAST.CDS.299 or ERR2221369.contigs.RAST.CDS.1007) and unknown gene.
- ATP [cytoplasm] + H2O [cytoplasm] + D-ribose [extracellular] → ADP [cytoplasm] + H+ [cytoplasm] + phosphate [cytoplasm] + D-ribose [cytoplasm]. D-ribose transport via ABC system (EC 3.6.3.17), encoded by unknown genes and (ERR2221369.contigs.RAST.CDS.1495 or ERR2221369.contigs.RAST.CDS.1966 or ERR2221369.contigs.RAST.CDS.2232 or ERR2221369.contigs.RAST.CDS.1948 or ERR2221369.contigs.RAST.CDS.299 or ERR2221369.contigs.RAST.CDS.1007) and (ERR2221369.contigs.RAST.CDS.1810 or ERR2221369.contigs.RAST.CDS.532 or ERR2221369.contigs.RAST.CDS.1009 or ERR2221369.contigs.RAST.CDS.1949 or ERR2221369.contigs.RAST.CDS.1494 or ERR2221369.contigs.RAST.CDS.1967 or ERR2221369.contigs.RAST.CDS.2321 or ERR2221369.contigs.RAST.CDS.298 or ERR2221369.contigs.RAST.CDS.2233 or ERR2221369.contigs.RAST.CDS.519).

Genes: ERR2221369.contigs.RAST.CDS.2447, ERR2221369.contigs.RAST.CDS.103, ERR2221369.contigs.RAST.CDS.102, ERR2221369.contigs.RAST.CDS.104, ERR2221369.contigs.RAST.CDS.2800, ERR2221369.contigs.RAST.CDS.2802, ERR2221369.contigs.RAST.CDS.2801, ERR2221369.contigs.RAST.CDS.2715, ERR2221369.contigs.RAST.CDS.2804, ERR2221369.contigs.RAST.CDS.2535, ERR2221369.contigs.RAST.CDS.174, ERR2221369.contigs.RAST.CDS.2027, ERR2221369.contigs.RAST.CDS.1507, ERR2221369.contigs.RAST.CDS.413, ERR2221369.contigs.RAST.CDS.159, ERR2221369.contigs.RAST.CDS.2432, ERR2221369.contigs.RAST.CDS.807, ERR2221369.contigs.RAST.CDS.2134, ERR2221369.contigs.RAST.CDS.1332, ERR2221369.contigs.RAST.CDS.66, ERR2221369.contigs.RAST.CDS.1145, ERR2221369.contigs.RAST.CDS.1137, ERR2221369.contigs.RAST.CDS.1810, ERR2221369.contigs.RAST.CDS.1009, ERR2221369.contigs.RAST.CDS.532, ERR2221369.contigs.RAST.CDS.1494, ERR2221369.contigs.RAST.CDS.1949, ERR2221369.contigs.RAST.CDS.2233, ERR2221369.contigs.RAST.CDS.519, ERR2221369.contigs.RAST.CDS.2321, ERR2221369.contigs.RAST.CDS.298, ERR2221369.contigs.RAST.CDS.1967, ERR2221369.contigs.RAST.CDS.1007, ERR2221369.contigs.RAST.CDS.299, ERR2221369.contigs.RAST.CDS.2232, ERR2221369.contigs.RAST.CDS.1948, ERR2221369.contigs.RAST.CDS.1966, ERR2221369.contigs.RAST.CDS.1495, ERR2221369.contigs.RAST.CDS.2887, ERR2221369.contigs.RAST.CDS.602, ERR2221369.contigs.RAST.CDS.2489, ERR2221369.contigs.RAST.CDS.2479, ERR2221369.contigs.RAST.CDS.2213, ERR2221369.contigs.RAST.CDS.2585, ERR2221369.contigs.RAST.CDS.2932, ERR2221369.contigs.RAST.CDS.813, ERR2221369.contigs.RAST.CDS.1324, ERR2221369.contigs.RAST.CDS.1955, ERR2221369.contigs.RAST.CDS.1584, ERR2221369.contigs.RAST.CDS.1583, ERR2221369.contigs.RAST.CDS.394, ERR2221369.contigs.RAST.CDS.2082, ERR2221369.contigs.RAST.CDS.2002, ERR2221369.contigs.RAST.CDS.2001, ERR2221369.contigs.RAST.CDS.2003, ERR2221369.contigs.RAST.CDS.1120, ERR2221369.contigs.RAST.CDS.700, ERR2221369.contigs.RAST.CDS.2567, ERR2221369.contigs.RAST.CDS.1609, ERR2221369.contigs.RAST.CDS.879, ERR2221369.contigs.RAST.CDS.2512, ERR2221369.contigs.RAST.CDS.2144, ERR2221369.contigs.RAST.CDS.1631, ERR2221369.contigs.RAST.CDS.353, ERR2221369.contigs.RAST.CDS.704, ERR2221369.contigs.RAST.CDS.349, ERR2221369.contigs.RAST.CDS.2148, ERR2221369.contigs.RAST.CDS.1610, ERR2221369.contigs.RAST.CDS.875, ERR2221369.contigs.RAST.CDS.1627, ERR2221369.contigs.RAST.CDS.877, ERR2221369.contigs.RAST.CDS.702, ERR2221369.contigs.RAST.CDS.2146, ERR2221369.contigs.RAST.CDS.1613, ERR2221369.contigs.RAST.CDS.1629, ERR2221369.contigs.RAST.CDS.2565, ERR2221369.contigs.RAST.CDS.351, ERR2221369.contigs.RAST.CDS.2510, ERR2221369.contigs.RAST.CDS.1809, ERR2221369.contigs.RAST.CDS.2145, ERR2221369.contigs.RAST.CDS.2566, ERR2221369.contigs.RAST.CDS.2511, ERR2221369.contigs.RAST.CDS.878, ERR2221369.contigs.RAST.CDS.352, ERR2221369.contigs.RAST.CDS.1630, ERR2221369.contigs.RAST.CDS.701, ERR2221369.contigs.RAST.CDS.1608, ERR2221369.contigs.RAST.CDS.2147, ERR2221369.contigs.RAST.CDS.2509, ERR2221369.contigs.RAST.CDS.703, ERR2221369.contigs.RAST.CDS.2564, ERR2221369.contigs.RAST.CDS.876, ERR2221369.contigs.RAST.CDS.350, ERR2221369.contigs.RAST.CDS.1628, ERR2221369.contigs.RAST.CDS.1612, ERR2221369.contigs.RAST.CDS.2341, ERR2221369.contigs.RAST.CDS.1999, ERR2221369.contigs.RAST.CDS.2376, ERR2221369.contigs.RAST.CDS.2000, ERR2221369.contigs.RAST.CDS.2340, ERR2221369.contigs.RAST.CDS.2377, ERR2221369.contigs.RAST.CDS.1615, ERR2221369.contigs.RAST.CDS.1825, ERR2221369.contigs.RAST.CDS.2575, ERR2221369.contigs.RAST.CDS.1162, ERR2221369.contigs.RAST.CDS.1042, ERR2221369.contigs.RAST.CDS.1545, ERR2221369.contigs.RAST.CDS.1547, ERR2221369.contigs.RAST.CDS.1549, ERR2221369.contigs.RAST.CDS.1546, ERR2221369.contigs.RAST.CDS.251, ERR2221369.contigs.RAST.CDS.2140, ERR2221369.contigs.RAST.CDS.942, ERR2221369.contigs.RAST.CDS.939, ERR2221369.contigs.RAST.CDS.940, ERR2221369.contigs.RAST.CDS.941, ERR2221369.contigs.RAST.CDS.1405, ERR2221369.contigs.RAST.CDS.2444, ERR2221369.contigs.RAST.CDS.3081

Subsystem: Transport, extracellular